Protein modification > glycosylation > O-linked glycosylation > hydroxyproline O-linked glycosylation > hydroxyproline-O-galactosyltransferase (HPGT)
Chenopodium quinoa, MapMan bin assignment (PLAZA 5.0)

Identifier: 18.1.2.1.2
Parent bin: Protein modification > glycosylation > O-linked glycosylation > hydroxyproline O-linked glycosylation

Genes assigned to this bin (5):
- AUR62012427
- LOC110722644 (hydroxyproline O-galactosyltransferase HPGT1-like)
- LOC110729521 (hydroxyproline O-galactosyltransferase HPGT1-like)
- AUR62010795
- LOC110693927 (hydroxyproline O-galactosyltransferase HPGT1-like)
